Proline biosynthesis in Halalkalibacter krulwichiae AM31D

Genome GCF_002109385.1 (Bacilli); 3 of 4 orthologous groups present.

- ProB, Glutamate 5-kinase (COG0263; EC 2.7.2.11): BkAM31D_RS05615 (WP_066153944.1, 371 aa)
  L-glutamate + ATP = L-glutamyl 5-phosphate + ADP
- ProA, Gamma-glutamyl phosphate reductase (COG0014; EC 1.2.1.41): BkAM31D_RS05610 (WP_066153942.1, 415 aa)
  L-glutamate 5-semialdehyde + phosphate + NADP(+) = L-glutamyl 5-phosphate + NADPH + H(+)
- ProC, Pyrroline-5-carboxylate reductase (COG0345; EC 1.5.1.2): BkAM31D_RS03145 (WP_066157753.1, 268 aa), BkAM31D_RS04760 (WP_066155531.1, 277 aa), BkAM31D_RS05605 (WP_084372166.1, 278 aa), BkAM31D_RS17540 (WP_066158960.1, 228 aa)
  (1) L-proline + NAD(+) = (S)-1-pyrroline-5-carboxylate + NADH + 2 H(+). (2) L-proline + NADP(+) = (S)-1-pyrroline-5-carboxylate + NADPH + 2 H(+)
Not found in this genome: OCDMu (COG2423)
